Photosynthesis > photophosphorylation > photosystem II > PS-II complex > component PsbW
Digitaria exilis, MapMan bin assignment (PLAZA 5.0)

Identifier: 1.1.1.2.11
Parent bin: Photosynthesis > photophosphorylation > photosystem II > PS-II complex

Genes assigned to this bin (3):
- Dexi5B01G0028910
- Dexi3B01G0019940
- Dexi3A01G0019440
